A KEGG organism pathway
Organism: Ictalurus punctatus (channel catfish) (Eukaryotes > Animals > Fishes > Siluriformes)
Genes are placed on KEGG's reference pathway by orthology. The organism may not use every step.

Reaction sequence 1:
Step 1: L-Leucine <=> 4-Methyl-2-oxopentanoate. L-Leucine + 2-Oxoglutarate <=> 4-Methyl-2-oxopentanoate + L-Glutamate (R01090, EC 2.6.1.42). Catalysed by branched-chain amino acid aminotransferase: bcat2 (108278805), bcat1 (108279845).
Step 2: 4-Methyl-2-oxopentanoate + Enzyme N6-(lipoyl)lysine => [Dihydrolipoyllysine-residue (2-methylpropanoyl)transferase] S-(3-methylbutanoyl)dihydrolipoyllysine. 4-Methyl-2-oxopentanoate + Thiamin diphosphate <=> 3-Methyl-1-hydroxybutyl-ThPP + CO2 (R07601, EC 1.2.4.4). Catalysed by 2-oxoisovalerate dehydrogenase E1 component subunit alpha: bckdha (124627911); 2-oxoisovalerate dehydrogenase E1 component subunit beta: bckdhb (108270547). Then: 3-Methyl-1-hydroxybutyl-ThPP + Enzyme N6-(lipoyl)lysine <=> [Dihydrolipoyllysine-residue (2-methylpropanoyl)transferase] S-(3-methylbutanoyl)dihydrolipoyllysine + Thiamin diphosphate (R07602, EC 1.2.4.4). Catalysed by 2-oxoisovalerate dehydrogenase E1 component subunit alpha: bckdha; 2-oxoisovalerate dehydrogenase E1 component subunit beta: bckdhb.
Step 3: [Dihydrolipoyllysine-residue (2-methylpropanoyl)transferase] S-(3-methylbutanoyl)dihydrolipoyllysine => 3-Methylbutanoyl-CoA + Enzyme N6-(dihydrolipoyl)lysine. 3-Methylbutanoyl-CoA + Enzyme N6-(dihydrolipoyl)lysine <=> CoA + [Dihydrolipoyllysine-residue (2-methylpropanoyl)transferase] S-(3-methylbutanoyl)dihydrolipoyllysine (R04097, EC 2.3.1.168). Catalysed by 2-oxoisovalerate dehydrogenase E2 component (dihydrolipoyl transacylase): 108267843, dbt (108271397).
Step 4: Enzyme N6-(dihydrolipoyl)lysine => Enzyme N6-(lipoyl)lysine. Enzyme N6-(dihydrolipoyl)lysine + NAD+ <=> Enzyme N6-(lipoyl)lysine + NADH + H+ (R07618, EC 1.8.1.4). Catalysed by dihydrolipoyl dehydrogenase: dldh (108275299).
Step 5: From the product of step 3: 3-Methylbutanoyl-CoA => 3-Methylcrotonyl-CoA. 3-Methylbutanoyl-CoA + FAD <=> 3-Methylcrotonyl-CoA + FADH2 (R04095, EC 1.3.8.4, 1.3.8.7). Catalysed by acyl-CoA dehydrogenase: acadm (108278040); isovaleryl-CoA dehydrogenase: ivd (108270075).
Step 6: 3-Methylcrotonyl-CoA => 3-Methylglutaconyl-CoA. ATP + 3-Methylcrotonyl-CoA + HCO3- <=> ADP + Orthophosphate + 3-Methylglutaconyl-CoA (R04138, EC 6.4.1.4). Catalysed by 3-methylcrotonyl-CoA carboxylase alpha subunit: mccc1 (108270914); 3-methylcrotonyl-CoA carboxylase beta subunit: mccc2 (100304832), si:ch211-198n5.11 (108265604).
Step 7: 3-Methylglutaconyl-CoA <=> (S)-3-Hydroxy-3-methylglutaryl-CoA. (S)-3-Hydroxy-3-methylglutaryl-CoA <=> 3-Methylglutaconyl-CoA + H2O (R02085, EC 4.2.1.18). Catalysed by methylglutaconyl-CoA hydratase: auh (108277225).
Step 8: (S)-3-Hydroxy-3-methylglutaryl-CoA => Acetoacetate. (S)-3-Hydroxy-3-methylglutaryl-CoA <=> Acetyl-CoA + Acetoacetate (R01360, EC 4.1.3.4). Catalysed by hydroxymethylglutaryl-CoA lyase: hmgcl (108269453).

Reaction sequence 2:
Step 1: Propanoyl-CoA => (S)-Methylmalonyl-CoA. ATP + Propanoyl-CoA + HCO3- <=> ADP + Orthophosphate + (S)-Methylmalonyl-CoA (R01859, EC 6.4.1.3). Catalysed by propionyl-CoA carboxylase alpha subunit: pcca (108258489); propionyl-CoA carboxylase beta subunit: pccb (108278028).
Step 2: (S)-Methylmalonyl-CoA <=> (R)-Methylmalonyl-CoA. (R)-Methylmalonyl-CoA <=> (S)-Methylmalonyl-CoA (R02765, EC 5.1.99.1). Catalysed by methylmalonyl-CoA/ethylmalonyl-CoA epimerase: mcee (108259323).
Step 3: (R)-Methylmalonyl-CoA <=> Succinyl-CoA (R00833, EC 5.4.99.2). Catalysed by methylmalonyl-CoA mutase: mmut (108258051).

Further reactions:
  3-Methyl-2-oxobutanoic acid + Thiamin diphosphate => 2-Methyl-1-hydroxypropyl-ThPP. 3-Methyl-2-oxobutanoic acid + Thiamin diphosphate <=> 2-Methyl-1-hydroxypropyl-ThPP + CO2 (R07599, EC 1.2.4.4). Catalysed by 2-oxoisovalerate dehydrogenase E1 component subunit alpha: bckdha; 2-oxoisovalerate dehydrogenase E1 component subunit beta: bckdhb.
  2-Methyl-1-hydroxypropyl-ThPP + Enzyme N6-(lipoyl)lysine <=> [Dihydrolipoyllysine-residue (2-methylpropanoyl)transferase] S-(2-methylpropanoyl)dihydrolipoyllysine + Thiamin diphosphate (R07600, EC 1.2.4.4). Catalysed by 2-oxoisovalerate dehydrogenase E1 component subunit alpha: bckdha; 2-oxoisovalerate dehydrogenase E1 component subunit beta: bckdhb.
  (S)-3-Methyl-2-oxopentanoic acid + Thiamin diphosphate => 2-Methyl-1-hydroxybutyl-ThPP. (S)-3-Methyl-2-oxopentanoic acid + Thiamin diphosphate <=> 2-Methyl-1-hydroxybutyl-ThPP + CO2 (R07603, EC 1.2.4.4). Catalysed by 2-oxoisovalerate dehydrogenase E1 component subunit alpha: bckdha; 2-oxoisovalerate dehydrogenase E1 component subunit beta: bckdhb.
  Enzyme N6-(lipoyl)lysine + 2-Methyl-1-hydroxybutyl-ThPP => [Dihydrolipoyllysine-residue (2-methylpropanoyl)transferase] S-(2-methylbutanoyl)dihydrolipoyllysine + Thiamin diphosphate. 2-Methyl-1-hydroxybutyl-ThPP + Enzyme N6-(lipoyl)lysine <=> [Dihydrolipoyllysine-residue (2-methylpropanoyl)transferase] S-(2-methylbutanoyl)dihydrolipoyllysine + Thiamin diphosphate (R07604, EC 1.2.4.4). Catalysed by 2-oxoisovalerate dehydrogenase E1 component subunit alpha: bckdha; 2-oxoisovalerate dehydrogenase E1 component subunit beta: bckdhb.
  [Dihydrolipoyllysine-residue (2-methylpropanoyl)transferase] S-(2-methylbutanoyl)dihydrolipoyllysine => (S)-2-Methylbutanoyl-CoA + Enzyme N6-(dihydrolipoyl)lysine. (S)-2-Methylbutanoyl-CoA + Enzyme N6-(dihydrolipoyl)lysine <=> CoA + [Dihydrolipoyllysine-residue (2-methylpropanoyl)transferase] S-(2-methylbutanoyl)dihydrolipoyllysine (R03174, EC 2.3.1.168). Catalysed by 2-oxoisovalerate dehydrogenase E2 component (dihydrolipoyl transacylase): 108267843, dbt.
  (S)-2-Methylbutanoyl-CoA => 2-Methylbut-2-enoyl-CoA. (S)-2-Methylbutanoyl-CoA + Acceptor <=> 2-Methylbut-2-enoyl-CoA + Reduced acceptor (R03172, EC 1.3.8.1, 1.3.8.5, 1.3.8.7). Catalysed by butyryl-CoA dehydrogenase: acads (100305084); acyl-CoA dehydrogenase: acadm; short-chain 2-methylacyl-CoA dehydrogenase: acadsb (108273611).
  2-Methylbut-2-enoyl-CoA => (2S,3S)-3-Hydroxy-2-methylbutanoyl-CoA. (2S,3S)-3-Hydroxy-2-methylbutanoyl-CoA <=> 2-Methylbut-2-enoyl-CoA + H2O (R04204, EC 4.2.1.17). Catalysed by enoyl-CoA hydratase: echs1 (100528847); enoyl-CoA hydratase / 3-hydroxyacyl-CoA dehydrogenase / 3,2-trans-enoyl-CoA isomerase: ehhadh (108266325); enoyl-CoA hydratase / long-chain 3-hydroxyacyl-CoA dehydrogenase: hadhab (100304971), hadhaa (108257474).
  (2S,3S)-3-Hydroxy-2-methylbutanoyl-CoA <=> 2-Methylacetoacetyl-CoA. (2S,3S)-3-Hydroxy-2-methylbutanoyl-CoA + NAD+ <=> 2-Methylacetoacetyl-CoA + NADH + H+ (R04203, EC 1.1.1.178, 1.1.1.35). Catalysed by 3-hydroxyacyl-CoA dehydrogenase: hadh (100528694); enoyl-CoA hydratase / 3-hydroxyacyl-CoA dehydrogenase / 3,2-trans-enoyl-CoA isomerase: ehhadh; 3-hydroxyacyl-CoA dehydrogenase / 3-hydroxy-2-methylbutyryl-CoA dehydrogenase: hsd17b10 (100528090).
  2-Methylacetoacetyl-CoA => Propanoyl-CoA + Acetyl-CoA. Propanoyl-CoA + Acetyl-CoA <=> CoA + 2-Methylacetoacetyl-CoA (R00927, EC 2.3.1.16). Catalysed by acetyl-CoA acyltransferase 2: acaa2 (100304819); acetyl-CoA acyltransferase: hadhb (108257741); acetyl-CoA acyltransferase 1: acaa1 (100528276).
  Acetyl-CoA <=> Acetoacetyl-CoA. 2 Acetyl-CoA <=> CoA + Acetoacetyl-CoA (R00238, EC 2.3.1.16, 2.3.1.9). Catalysed by acetyl-CoA C-acetyltransferase: acat2 (100528074), acat1 (108276917); acetyl-CoA acyltransferase 2: acaa2; acetyl-CoA acyltransferase: hadhb; acetyl-CoA acyltransferase 1: acaa1.
  Acetyl-CoA + Acetoacetyl-CoA => (S)-3-Hydroxy-3-methylglutaryl-CoA. (S)-3-Hydroxy-3-methylglutaryl-CoA + CoA <=> Acetyl-CoA + H2O + Acetoacetyl-CoA (R01978, EC 2.3.3.10). Catalysed by hydroxymethylglutaryl-CoA synthase: hmgcs1 (108277226).
  [Dihydrolipoyllysine-residue (2-methylpropanoyl)transferase] S-(2-methylpropanoyl)dihydrolipoyllysine => 2-Methylpropanoyl-CoA + Enzyme N6-(dihydrolipoyl)lysine. 2-Methylpropanoyl-CoA + Enzyme N6-(dihydrolipoyl)lysine <=> CoA + [Dihydrolipoyllysine-residue (2-methylpropanoyl)transferase] S-(2-methylpropanoyl)dihydrolipoyllysine (R02662, EC 2.3.1.168). Catalysed by 2-oxoisovalerate dehydrogenase E2 component (dihydrolipoyl transacylase): 108267843, dbt.
  2-Methylpropanoyl-CoA => 2-Methylprop-2-enoyl-CoA. 2-Methylpropanoyl-CoA + Acceptor <=> 2-Methylprop-2-enoyl-CoA + Reduced acceptor (R02661, EC 1.3.8.1, 1.3.8.5, 1.3.8.7, 1.3.99.-). Catalysed by butyryl-CoA dehydrogenase: acads; acyl-CoA dehydrogenase: acadm; short-chain 2-methylacyl-CoA dehydrogenase: acadsb; isobutyryl-CoA dehydrogenase: acad8 (108277846).
  2-Methylprop-2-enoyl-CoA => (S)-3-Hydroxyisobutyryl-CoA. 2-Methylprop-2-enoyl-CoA + H2O <=> (S)-3-Hydroxyisobutyryl-CoA (R04224, EC 4.2.1.17). Catalysed by enoyl-CoA hydratase: echs1; enoyl-CoA hydratase / 3-hydroxyacyl-CoA dehydrogenase / 3,2-trans-enoyl-CoA isomerase: ehhadh; enoyl-CoA hydratase / long-chain 3-hydroxyacyl-CoA dehydrogenase: hadhab, hadhaa.
  (S)-3-Hydroxyisobutyryl-CoA => (S)-3-Hydroxyisobutyrate. (S)-3-Hydroxyisobutyryl-CoA + H2O <=> CoA + (S)-3-Hydroxyisobutyrate (R05064, EC 3.1.2.4). Catalysed by 3-hydroxyisobutyryl-CoA hydrolase: hibch (108266808).
  (S)-3-Hydroxyisobutyrate <=> (S)-Methylmalonate semialdehyde. (S)-3-Hydroxyisobutyrate + NAD+ <=> (S)-Methylmalonate semialdehyde + NADH + H+ (R05066, EC 1.1.1.31). Catalysed by 3-hydroxyisobutyrate dehydrogenase: hibadhb (108271240).
  (S)-Methylmalonate semialdehyde => Methylmalonate. (S)-Methylmalonate semialdehyde + NAD+ + H2O <=> Methylmalonate + NADH + H+ (R03869, EC 1.2.1.3). Catalysed by aldehyde dehydrogenase (NAD+): 100304853, aldh3a1 (108277490), aldh3a2a (108277491), aldh3a2b (108279089), aldh16a1 (108280249); aldehyde dehydrogenase family 9 member A1: aldh9a1a.1 (100304680), aldh9a1b (108267615); aldehyde dehydrogenase family 7 member A1: aldh7a1 (108277325).
  Methylmalonate => (R)-Methylmalonyl-CoA. Methylmalonate + CoA + ATP <=> (R)-Methylmalonyl-CoA + AMP + Diphosphate (R03383, EC 6.2.1.-). Catalysed by malonyl-CoA/methylmalonyl-CoA synthetase: acsf3 (108259686).
  (S)-Methylmalonate semialdehyde => Methylmalonate. Methylmalonate + Hydrogen peroxide <=> (S)-Methylmalonate semialdehyde + Oxygen + H2O (R03871, EC 1.2.3.1). Catalysed by aldehyde oxidase: aox6 (108259545).
  3-Methylcrotonyl-CoA <=> 3-Hydroxyisovaleryl-CoA. 3-Hydroxyisovaleryl-CoA <=> 3-Methylcrotonyl-CoA + H2O (R04137, EC 4.2.1.17). Catalysed by enoyl-CoA hydratase: echs1; enoyl-CoA hydratase / 3-hydroxyacyl-CoA dehydrogenase / 3,2-trans-enoyl-CoA isomerase: ehhadh; enoyl-CoA hydratase / long-chain 3-hydroxyacyl-CoA dehydrogenase: hadhab, hadhaa.
  Acetoacetate <=> Acetoacetyl-CoA. Succinyl-CoA + Acetoacetate <=> Succinate + Acetoacetyl-CoA (R00410, EC 2.8.3.5). Catalysed by 3-oxoacid CoA-transferase: oxct1a (108265146).
  Acetoacetate => Acetoacetyl-CoA. ATP + Acetoacetate + CoA <=> AMP + Diphosphate + Acetoacetyl-CoA (R01357, EC 6.2.1.16). Catalysed by acetoacetyl-CoA synthetase: aacs (108255395).
  L-Valine <=> 3-Methyl-2-oxobutanoic acid. L-Valine + 2-Oxoglutarate <=> 3-Methyl-2-oxobutanoic acid + L-Glutamate (R01214, EC 2.6.1.42). Catalysed by branched-chain amino acid aminotransferase: bcat2, bcat1.
  (R)-3-Amino-2-methylpropanoate <=> 2-Methyl-3-oxopropanoate. (R)-3-Amino-2-methylpropanoate + Pyruvate <=> 2-Methyl-3-oxopropanoate + L-Alanine (R02050, EC 2.6.1.40). Catalysed by alanine-glyoxylate transaminase / (R)-3-amino-2-methylpropionate-pyruvate transaminase: agxt2 (108279281).
  2-Methyl-3-oxopropanoate => Propanoyl-CoA. 2-Methyl-3-oxopropanoate + CoA + NAD+ <=> Propanoyl-CoA + CO2 + NADH + H+ (R00922, EC 1.2.1.27). Catalysed by malonate-semialdehyde dehydrogenase (acetylating) / methylmalonate-semialdehyde dehydrogenase: aldh6a1 (108269938).
  L-Isoleucine => (S)-3-Methyl-2-oxopentanoic acid. L-Isoleucine + H2O + Oxygen <=> (S)-3-Methyl-2-oxopentanoic acid + Ammonia + Hydrogen peroxide (R02197, EC 1.4.3.2). Catalysed by L-amino-acid oxidase: il4i1 (108277784).
  L-Isoleucine <=> (S)-3-Methyl-2-oxopentanoic acid. L-Isoleucine + 2-Oxoglutarate <=> (S)-3-Methyl-2-oxopentanoic acid + L-Glutamate (R02199, EC 2.6.1.42). Catalysed by branched-chain amino acid aminotransferase: bcat2, bcat1.
  L-3-Aminoisobutanoate <=> (S)-Methylmalonate semialdehyde. L-3-Aminoisobutanoate + 2-Oxoglutarate <=> (S)-Methylmalonate semialdehyde + L-Glutamate (R04188, EC 2.6.1.22). Catalysed by 4-aminobutyrate aminotransferase / (S)-3-amino-2-methylpropionate transaminase: abat (108278404).

Name of this pathway: Valine, leucine and isoleucine degradation - Ictalurus punctatus (channel catfish)
KEGG pathway ipu00280
Class: Metabolism > Amino acid metabolism

Modules complete in this genome:
  Leucine degradation, leucine => acetoacetate + acetyl-CoA (M00036)
  Propanoyl-CoA metabolism, propanoyl-CoA => succinyl-CoA (M00741)
